Redox Metabolism in Tetrasphaera australiensis Ben110
Subsystem of EMBL GEMs Tetrasphaera australiensis Ben110, a genome-scale metabolic model of Tetrasphaera australiensis Ben110. It holds 3 reactions and 4 genes.
The model file names no subsystems; reactions are grouped by the subsystem or pathway that their identifiers have in BiGG, VMH, KEGG or MetaCyc, so a group may be only a fragment of its pathway.

1. Aldehyde dehydrogenase  formaldehyde  NAD (ALDD1), EC 1.2.1.46
   Formaldehyde + H2O + NAD+ => Formate + 2 H+ + NADH  (cytosol)
   Genes: WP_048696066.1 or WP_048697098.1 or WP_048697210.1

2. MYCTR
   NADP+ + 2 Mycothiol (reduced) <=> H+ + NADPH + Mycothiol (oxidized - dimer)  (cytosol)
   Genes: WP_048694580.1

3. MYCTR2
   Oxidized glutathione + 2 Mycothiol (reduced) <=> 2 Reduced glutathione + Mycothiol (oxidized - dimer)  (cytosol)
   Genes: WP_048694580.1

Genes: WP_048696066.1, WP_048697098.1, WP_048697210.1, WP_048694580.1